Organism: Capsella rubella

Inferred computationally, by protein orthology, from the curated rice pathway; names of forms and residue numbers follow that pathway's proteins.

Steps in order:

Step 1. aspartate kinase
Equation: L-Asp + ATP => L-aspartyl-4-phosphate + ADP
Compartment: cytosol
Enzyme or catalyst: aspartate kinase, aspartate kinase activity (EC 2.7.2.4)
Where:
  L-Asp = L-aspartate(1-)
  L-aspartyl-4-phosphate = 4-phospho-L-aspartic acid
  aspartate kinase = any of Homologues of aspartokinase (LOC_OS03G63330.1), Homologues of bifunctional aspartokinase/homoserine dehydrogenase (LOC_OS08G25390.1)
  Homologues of aspartokinase (LOC_OS03G63330.1) = any of Carubv10000635m, Carubv10003334m, Carubv10015842m
  Homologues of bifunctional aspartokinase/homoserine dehydrogenase (LOC_OS08G25390.1) = any of Carubv10008251m, Carubv10004092m
Next: step 2
Leads on, in another pathway, to: aspartate-semialdehyde dehydrogenase plastidic

Step 2. aspartate-semialdehyde dehydrogenase
Equation: L-aspartyl-4-phosphate + NADPH + H+ => L-aspartate-semialdehyde + NADP+ + Pi
Compartment: cytosol
Enzyme or catalyst: aspartate-semialdehyde dehydrogenase, aspartate-semialdehyde dehydrogenase (NADP+) activity (EC 1.2.1.11)
Where:
  L-aspartate-semialdehyde = L-aspartic 4-semialdehyde
  aspartate-semialdehyde dehydrogenase = any of Carubv10013854m, Carubv10009340m
Next: step 3
Leads on, in another pathway, to: homoserine dehydrogenase

Step 3. dihydrodipicolinate synthase
Equation: L-aspartate-semialdehyde + PYR => L-2,3-dihydrodipicolinate + 2 H2O
Compartment: cytosol
Enzyme or catalyst: Homologues of dihydrodipicolinate synthase (LOC_OS04G48540.1), 4-hydroxy-tetrahydrodipicolinate synthase activity (EC 4.3.3.7)
Where:
  PYR = pyruvate
  L-2,3-dihydrodipicolinate = (S)-2,3-dihydrodipicolinic acid
  Homologues of dihydrodipicolinate synthase (LOC_OS04G48540.1) = any of Carubv10017487m, Carubv10023487m
Next: step 4
Leads on, in another pathway, to: dihydrodipicolinate reductase plastidic

Step 4. dihydrodipicolinate reductase
Equation: L-2,3-dihydrodipicolinate + NAD(P)H + H+ => tetrahydrodipicolinate + NAD(P)+
Compartment: cytosol
Enzyme or catalyst: dihydrodipicolinate reductase, 4-hydroxy-tetrahydrodipicolinate reductase activity (EC 1.17.1.8)
Where:
  NAD(P)H = any of NADH, NADPH
  tetrahydrodipicolinate = (S)-2,3,4,5-tetrahydrodipicolinate(2-)
  NAD(P)+ = any of NAD+, NADP+
  dihydrodipicolinate reductase = any of Carubv10026878m, Carubv10013854m, Homologues of dihydrodipicolinate reductase (LOC_OS02G24020.1), Carubv10004859m, Homologues of glyceraldehyde-3-phosphate dehydrogenase (LOC_OS04G40950.1), Homologues of glyceraldehyde-3-phosphate dehydrogenase (LOC_OS08G03290.1)
  Homologues of dihydrodipicolinate reductase (LOC_OS02G24020.1) = any of Carubv10023537m, Carubv10017555m
  Homologues of glyceraldehyde-3-phosphate dehydrogenase (LOC_OS04G40950.1) = any of Carubv10020208m, Carubv10009662m, Carubv10013953m, Carubv10009227m
  Homologues of glyceraldehyde-3-phosphate dehydrogenase (LOC_OS08G03290.1) = any of Carubv10020208m, Carubv10009662m, Carubv10013953m, Carubv10009227m
Leads on, in another pathway, to: diaminopimelate aminotransferase plastidic

Step 5. diaminopimelate epimerase
Equation: L,L-diaminopimelate => meso-diaminopimelate
Compartment: cytosol
Enzyme or catalyst: Carubv10017356m, diaminopimelate epimerase activity (EC 5.1.1.7)
Where:
  L,L-diaminopimelate = LL-2,6-diaminopimelic acid
  meso-diaminopimelate = meso-2,6-diaminopimelic acid
Next: step 6
Leads on, in another pathway, to: diaminopimelate decarboxylase plastidic

Step 6. diaminopimelate decarboxylase
Equation: meso-diaminopimelate => CO2 + L-Lys
Compartment: cytosol
Enzyme or catalyst: Homologues of pyridoxal-dependent decarboxylase protein (LOC_OS02G24354.1), diaminopimelate decarboxylase activity (EC 4.1.1.20)
Where:
  L-Lys = L-lysinium(1+)
  Homologues of pyridoxal-dependent decarboxylase protein (LOC_OS02G24354.1) = any of Carubv10008967m, Carubv10000820m

Genes (20): Carubv10000635m, Carubv10000820m, Carubv10003334m, Carubv10004092m, Carubv10004859m, Carubv10008251m, Carubv10008967m, Carubv10009227m, Carubv10009340m, Carubv10009662m, Carubv10013854m, Carubv10013953m, Carubv10015842m, Carubv10017356m, Carubv10017487m, Carubv10017555m, Carubv10020208m, Carubv10023487m, Carubv10023537m, Carubv10026878m

These steps make up the pathway: Lysine biosynthesis II
Plant Reactome R-CRU-1119283; GO: obsolete L-lysine biosynthetic process via diaminopimelate and L-2-acetamido-6-oxoheptanedioate (GO:0033360)

Parent pathway: Amino acid biosynthesis